Glutathione biosynthesis in Pichia inconspicua

Class: Sulfur metabolism. Proteins placed by automatic annotation (unreviewed entries).

Sub-pathway: glutathione from L-cysteine and L-glutamate
Step 1 of 2: glutamate--cysteine ligase (EC 6.3.2.2). Genes: CANINC_001798 (A0A4T0X309)
  L-cysteine + L-glutamate + ATP = gamma-L-glutamyl-L-cysteine + ADP + phosphate + H(+) [RHEA:13285]
Step 2 of 2: glutathione synthase (EC 6.3.2.3). Genes: CANINC_002616 (A0A4T0X0M6)
  gamma-L-glutamyl-L-cysteine + glycine + ATP = glutathione + ADP + phosphate + H(+) [RHEA:13557]
